Organism: Acer truncatum
Source: MapMan bin assignment (PLAZA 5.0)

Transcription factor protease (1):
Atru.chr7.1362

Transcription factor (1):
Atru.chr1.1410

Regulatory co-chaperone (2):
Atru.chr1.716, Atru.chr5.265

MapMan bin: Multi-process regulation > UPR (Unfolded Protein Response) signalling > S1P/S2P-bZIP17/28 pathway
Identifier: 27.11.2
Parent bin: Multi-process regulation > UPR (Unfolded Protein Response) signalling
Child terms with annotated genes: Multi-process regulation > UPR (Unfolded Protein Response) signalling > S1P/S2P-bZIP17/28 pathway > transcription factor protease (S1P) (1); Multi-process regulation > UPR (Unfolded Protein Response) signalling > S1P/S2P-bZIP17/28 pathway > transcription factor (bZIP17/28) (1); Multi-process regulation > UPR (Unfolded Protein Response) signalling > S1P/S2P-bZIP17/28 pathway > regulatory co-chaperone (BAG7) (2)
